D-ribose degradation in Micromonospora violae

Class: Carbohydrate metabolism. Proteins placed by automatic annotation (unreviewed entries).

Sub-pathway: D-ribose 5-phosphate from beta-D-ribopyranose
Step 2 of 2: ribokinase (EC 2.7.1.15). Genes: rbsK (EV382_6318, A0A4Q7UQP0)
  D-ribose + ATP = D-ribose 5-phosphate + ADP + H(+) [RHEA:13697]
